# Tyrosine metabolism - Thalassotalea nanhaiensis
KEGG pathway tnn00350
Organism: Thalassotalea nanhaiensis (Prokaryotes > Bacteria > other Gammaproteobacteria > Thalassotalea)
Derived from the reference map by orthology, which does not show that the pathway is active here.
Only part of this genome's gene assignments is listed here.
Class: Metabolism > Amino acid metabolism

Reactions:
L-Tyrosine <=> 3-(4-Hydroxyphenyl)pyruvate. L-Tyrosine + 2-Oxoglutarate <=> 3-(4-Hydroxyphenyl)pyruvate + L-Glutamate (R00734, EC 2.6.1.9). Catalysed by histidinol-phosphate aminotransferase: hisC (RI845_07095).
4-Maleylacetoacetate <=> 4-Fumarylacetoacetate (R03181, EC 5.2.1.2). Catalysed by maleylacetoacetate isomerase: maiA (RI845_05865).
